Protein modification > targeting peptide maturation > endomembrane system > SPC endoplasmic signal peptidase complex > component SPCs2
Triticum aestivum, MapMan bin assignment (PLAZA 5.0)

Identifier: 18.11.1.1.3
Parent bin: Protein modification > targeting peptide maturation > endomembrane system > SPC endoplasmic signal peptidase complex

Genes assigned to this bin (3):
- LOC123045583 (probable signal peptidase complex subunit 2)
- LOC123053424 (probable signal peptidase complex subunit 2)
- LOC123189330 (probable signal peptidase complex subunit 2)
